# Protein modification > phosphorylation > TKL protein kinase superfamily > protein kinase (L-lectin)

Organism: Gossypium hirsutum
Source: MapMan bin assignment (PLAZA 5.0)

Genes assigned to this bin (102):
- Gohir.1Z049370
- Gohir.1Z049470
- Gohir.A01G091800
- Gohir.A01G190932
- Gohir.A01G191000
- Gohir.A01G191050
- Gohir.A01G191100
- Gohir.A01G216100
- Gohir.A01G221701
- Gohir.A02G065700
- Gohir.A02G145900
- Gohir.A03G171450
- Gohir.A04G075500
- Gohir.A04G084000
- Gohir.A04G093100
- Gohir.A04G103300
- Gohir.A04G115925
- Gohir.A04G115975
- Gohir.A04G116000
- Gohir.A04G116033
- Gohir.A04G116100
- Gohir.A05G054500
- Gohir.A05G093300
- Gohir.A05G302200
- Gohir.A05G415401
- Gohir.A06G128100
- Gohir.A07G043100
- Gohir.A07G076600
- Gohir.A09G128400
- Gohir.A09G154100
- Gohir.A09G166800
- Gohir.A10G026200
- Gohir.A10G221600
- Gohir.A11G207700
- Gohir.A11G207780
- Gohir.A11G207800
- Gohir.A11G207860
- Gohir.A11G207940
- Gohir.A11G297625
- Gohir.A11G300925
- Gohir.A12G012200
- Gohir.A12G082900
- Gohir.A12G199800
- Gohir.A13G049933
- Gohir.A13G132366
- Gohir.A13G132432
- Gohir.A13G226700
- Gohir.D01G062000
- Gohir.D01G178800
- Gohir.D01G178933
- Gohir.D01G204900
- Gohir.D01G211100
- Gohir.D02G026200
- Gohir.D02G071600
- Gohir.D02G194800
- Gohir.D03G034600
- Gohir.D04G000801
- Gohir.D04G114600
- Gohir.D04G122800
- Gohir.D04G123000
- Gohir.D04G127400
- Gohir.D04G132400
- Gohir.D04G142666
- Gohir.D04G142732
- Gohir.D04G157100
- Gohir.D04G157150
- Gohir.D04G157200
- Gohir.D04G157400
- Gohir.D04G157500
- Gohir.D04G157600
- Gohir.D04G157700
- Gohir.D05G056500
- Gohir.D05G301700
- Gohir.D06G132100
- Gohir.D07G047400
- Gohir.D07G081400
- Gohir.D09G124400
- Gohir.D09G149800
- Gohir.D09G158100
- Gohir.D09G162700
- Gohir.D10G026801
- Gohir.D10G195400
- Gohir.D10G195500
- Gohir.D10G233900
- Gohir.D11G215200
- Gohir.D11G215250
- Gohir.D11G215301
- Gohir.D11G215351
- Gohir.D11G311260
- Gohir.D11G312654
- Gohir.D11G316000
- Gohir.D11G316200
- Gohir.D11G316250
- Gohir.D11G316800
- Gohir.D11G346550
- Gohir.D12G012600
- Gohir.D12G080600
- Gohir.D12G202500
- Gohir.D13G048600
- Gohir.D13G048701
- Gohir.D13G135800
- Gohir.D13G232050

Identifier: 18.4.1.19
Parent bin: Protein modification > phosphorylation > TKL protein kinase superfamily
